Pathway: Novobiocin biosynthesis - Methylobacterium mesophilicum
KEGG pathway mmes00401
Organism: Methylobacterium mesophilicum (Prokaryotes > Bacteria > Alphaproteobacteria > Methylobacterium)
Projected from a reference pathway through KEGG orthologs, so not all of it need apply to this organism.
Only part of this genome's gene assignments is listed here.
Class: Metabolism > Biosynthesis of other secondary metabolites

## Reactions
- L-Tyrosine <=> 3-(4-Hydroxyphenyl)pyruvate. L-Tyrosine + 2-Oxoglutarate <=> 3-(4-Hydroxyphenyl)pyruvate + L-Glutamate (R00734, EC 2.6.1.1, 2.6.1.57, 2.6.1.9). Catalysed by aspartate aminotransferase: MMSR116_22905, MMSR116_30925; histidinol-phosphate aminotransferase: MMSR116_26605; aromatic-amino-acid transaminase: MMSR116_12325.
- Prephenate => 3-(4-Hydroxyphenyl)pyruvate. Prephenate + NAD+ <=> 3-(4-Hydroxyphenyl)pyruvate + CO2 + NADH + H+ (R01728, EC 1.3.1.12). Catalysed by cyclohexadieny/prephenate dehydrogenase: MMSR116_26610.
